A KEGG organism pathway
Organism: Gigantopelta aegis (peltospirid snail) (Eukaryotes > Animals > other Protostomes > Mollusks)
Derived from the reference map by orthology, which does not show that the pathway is active here.

Interactions and regulation (reference wiring, genes placed by orthology)
* Key: -> activation, -| inhibition, => induced expression, =| repressed expression, --- binding, -+- dissociation, ..> indirect effect, -/- lost interaction, ... state change.
* 121388361 [iscS]/121391158 [iscS] -> 121371263 [TST] group (121371263 [TST], 121371264 [TST], 121379211 [TST], 121379213 [TST], 121390993 [TST], 121391017 [TST])
* 121371263 [TST] group -> 121369638 [MOCS3]/121391632 [MOCS3]
* 121371918 [CTU1] -> 121389241 [CTU2]
* 121388361 [iscS]/121391158 [iscS] -> 121369638 [MOCS3]/121391632 [MOCS3]
* 121384101 [URM1] -> 121369638 [MOCS3]/121391632 [MOCS3]
* 121386883 [MOCS2B] --- 121369638 [MOCS3]/121391632 [MOCS3]

Genes
* 121371263: thiosulfate sulfurtransferase-like [K01011; EC 2.8.1.1, 2.8.1.2]
* 121371264: thiosulfate sulfurtransferase-like [K01011; EC 2.8.1.1, 2.8.1.2]
* 121379211: 3-mercaptopyruvate sulfurtransferase-like [K01011; EC 2.8.1.1, 2.8.1.2]
* 121379213: thiosulfate sulfurtransferase-like isoform X1 [K01011; EC 2.8.1.1, 2.8.1.2]
* 121390993: thiosulfate sulfurtransferase-like isoform X1 [K01011; EC 2.8.1.1, 2.8.1.2]
* 121391017: thiosulfate sulfurtransferase-like [K01011; EC 2.8.1.1, 2.8.1.2]
* 121386883: molybdopterin synthase catalytic subunit-like [K03635; EC 2.8.1.12]
* 121388361: cysteine desulfurase, mitochondrial-like [K04487; EC 2.8.1.7]
* 121391158: LOW QUALITY PROTEIN: cysteine desulfurase, mitochondrial-like [K04487; EC 2.8.1.7]
* 121369638: adenylyltransferase and sulfurtransferase MOCS3-like [K11996; EC 2.7.7.80, 2.8.1.11]
* 121391632: adenylyltransferase and sulfurtransferase MOCS3-like [K11996; EC 2.7.7.80, 2.8.1.11]
* 121384101: ubiquitin-related modifier 1-like [K12161]
* 121371918: cytoplasmic tRNA 2-thiolation protein 1 [K14168; EC 2.7.7.-]
* 121389241: cytoplasmic tRNA 2-thiolation protein 2 [K14169]

Name of this pathway: Sulfur relay system - Gigantopelta aegis (peltospirid snail)
KEGG pathway gae04122
Class: Genetic Information Processing > Folding, sorting and degradation
